Cobalamin transport and metabolism - Abyssibius alkaniclasticus
KEGG pathway aalk04980
Organism: Abyssibius alkaniclasticus (Prokaryotes > Bacteria > Alphaproteobacteria > Abyssibius)
Projected from a reference pathway through KEGG orthologs, so not all of it need apply to this organism.
Only part of this genome's gene assignments is listed here.
Class: Organismal Systems > Digestive system

Interactions and regulation (reference wiring, genes placed by orthology):
- Key: -> activation, -| inhibition, => induced expression, =| repressed expression, --- binding, -+- dissociation, ..> indirect effect, -/- lost interaction, ... state change.
- Cobamide coenzyme -> scpA
- Cobamide coenzyme --- meaB
- meaB --- scpA

Genes:
- bmt (LGT41_0012535): betaine--homocysteine S-methyltransferase [K00548; EC 2.1.1.13]
- scpA (LGT41_0013670): methylmalonyl-CoA mutase [K01847; EC 5.4.99.2]
- meaB (LGT41_0004765): GTPase [K07588; EC 3.6.5.-]
